Glycine, serine and threonine metabolism in unclassified Veillonella (metagenomic species pangenome msp_1294)
Subsystem of Gut microbiome atlas model msp_1294, a genome-scale metabolic model of unclassified Veillonella (metagenomic species pangenome msp_1294). It holds 20 reactions.
The model file names no subsystems; reactions are grouped by the subsystem or pathway that their identifiers have in BiGG, VMH, KEGG or MetaCyc, so a group may be only a fragment of its pathway.

reaction | equation | compartment | EC | gene rule | PMID
Succinyl-CoA:glycine C-succinyl-transferase(decarboxylating) | CoA + L-2-Amino-acetoacetate => Acetyl-CoA + Glycine | cytosol | 2.3.1.29, 2.3.1.37 | - | -
L-Threonine acetaldehyde-lyase | Glycine + Acetaldehyde => L-Threonine | cytosol | 4.1.2.5 | - | -
L-threonine ammonia-lyase | L-Threonine => NH3 + 2-Oxobutyrate | cytosol | 4.3.1.19 | - | -
L-Cystathionine Lysteine-lyase (deaminating) | H2O + Cystathionine <=> NH3 + L-Cysteine + 2-Oxobutyrate | cytosol | 4.4.1.1 | - | -
5,10-Methylenetetrahydrofolate:glycine hydroxymethyltransferase | H2O + Glycine + 5-10-Methylenetetrahydrofolate <=> L-Serine + Tetrahydrofolate | cytosol | 2.1.2.1 | - | -
L-serine ammonia-lyase | L-Serine => NH3 + Pyruvate | cytosol | 4.2.1.13, 4.3.1.15, 4.3.1.17, 4.3.1.19 | - | -
CDPdiacylglycerol:L-serine 3-O-phosphatidyltransferase | L-Serine + CDP-diacylglycerol => CMP + H+ + ps_BS | cytosol | 2.7.8.8 | - | -
ATP:L-aspartate 4-phosphotransferase | ATP + L-Aspartate + H+ <=> ADP + 4-Phospho-L-aspartate | cytosol | 2.7.2.4 | - | -
L-Aspartate-4-semialdehyde:NADP+ oxidoreductase (phosphorylating) | NADP + Phosphate + L-Aspartate4-semialdehyde <=> NADPH + 4-Phospho-L-aspartate | cytosol | 1.2.1.11 | - | -
L-O-Phosphoserine phosphohydrolase | H2O + phosphoserine => Phosphate + L-Serine + H+ | cytosol | 3.1.3.3 | - | -
D-Glycerate:NADP+ 2-oxidoreductase | NADH + H+ + Hydroxypyruvate => NAD + Glycerate | cytosol | 1.1.1.26, 1.1.1.29, 1.1.1.81 | - | -
D-Glycerate:NADP+ 2-oxidoreductase | NADPH + H+ + Hydroxypyruvate => NADP + Glycerate | cytosol | 1.1.1.79, 1.1.1.81 | - | -
ATP:L-homoserine O-phosphotransferase | ATP + L-Homoserine => ADP + O-Phospho-L-homoserine | cytosol | 2.7.1.39 | - | -
O-Phospho-L-homoserine phospho-lyase (adding water) | H2O + O-Phospho-L-homoserine => Phosphate + H+ + L-Threonine | cytosol | 4.2.3.1, 4.2.99.2 | - | -
p-cumic alcohol:NAD+ oxidoreductase | H2O + NAD + Betaine aldehyde => NADH + 2 H+ + BET | cytosol | 1.2.1.8 | - | -
p-Cumic alcohol:NADP+ oxidoreductase | H2O + NADP + Betaine aldehyde => NADPH + 2 H+ + BET | cytosol | 1.2.1.8 | - | -
3-Phosphoserine:2-oxoglutarate aminotransferase | 2-Oxoglutarate + phosphoserine <=> L-Glutamate + 3-Phosphonooxypyruvate | cytosol | 2.6.1.52 | - | -
3-Phospho-D-glycerate:NAD+ 2-oxidoreductase | NADH + H+ + 3-Phosphonooxypyruvate => NAD + 3-Phosphoglycerate | cytosol | 1.1.1.95 | - | -
L-Allothreonine acetaldehyde-lyase | L-Allothreonine => Glycine + Acetaldehyde | cytosol | 4.1.2.5 | - | -
dihydrolipoylprotein:NAD+ oxidoreductase | NAD + Dihydrolipolprotein <=> NADH + H+ + Lipoylprotein | cytosol | 1.8.1.4 | - | -